Pathway: Glyoxylate and dicarboxylate metabolism - Sphingomonas suaedae
KEGG pathway ssua00630
Organism: Sphingomonas suaedae (Prokaryotes > Bacteria > Alphaproteobacteria > Sphingomonas)
The steps and any description are KEGG's general ones. This genome's genes are matched to them by orthology.
Class: Metabolism > Carbohydrate metabolism

Propanoyl-CoA metabolism, propanoyl-CoA => succinyl-CoA (module M00741, complete in this genome)
1. Propanoyl-CoA => (S)-Methylmalonyl-CoA. ATP + Propanoyl-CoA + HCO3- <=> ADP + Orthophosphate + (S)-Methylmalonyl-CoA (R01859, EC 6.4.1.3). Catalysed by propionyl-CoA carboxylase alpha subunit: FPZ54_01500; propionyl-CoA carboxylase beta subunit: FPZ54_01455.
2. (S)-Methylmalonyl-CoA => (R)-Methylmalonyl-CoA. (R)-Methylmalonyl-CoA <=> (S)-Methylmalonyl-CoA (R02765, EC 5.1.99.1). Catalysed by methylmalonyl-CoA/ethylmalonyl-CoA epimerase: mce (FPZ54_01475).
3. (R)-Methylmalonyl-CoA <=> Succinyl-CoA (R00833, EC 5.4.99.2). Catalysed by methylmalonyl-CoA mutase: scpA (FPZ54_01485).

Ethylmalonyl pathway (module M00373, partly present)
1. Acetyl-CoA => Acetoacetyl-CoA. 2 Acetyl-CoA <=> CoA + Acetoacetyl-CoA (R00238, EC 2.3.1.9). Catalysed by acetyl-CoA C-acetyltransferase: FPZ54_08280, FPZ54_10825, FPZ54_11465.
2. Acetoacetyl-CoA => (R)-3-Hydroxybutanoyl-CoA. (R)-3-Hydroxybutanoyl-CoA + NADP+ <=> Acetoacetyl-CoA + NADPH + H+ (R01977, EC 1.1.1.36). Catalysed by acetoacetyl-CoA reductase: phbB (FPZ54_11300).
3. (R)-3-Hydroxybutanoyl-CoA => Crotonoyl-CoA. Reaction R03027. No gene is listed for this step.
4. Crotonoyl-CoA => (2S)-Ethylmalonyl-CoA. Reaction R09291. No gene is listed for this step.
5. (2S)-Ethylmalonyl-CoA <=> (2R)-Ethylmalonyl-CoA (R09979, EC 5.1.99.1). Catalysed by methylmalonyl-CoA/ethylmalonyl-CoA epimerase: mce.
6. (2R)-Ethylmalonyl-CoA => (2S)-Methylsuccinyl-CoA. Reaction R09292. No gene is listed for this step.
7. (2S)-Methylsuccinyl-CoA => 2-Methylfumaryl-CoA. Reaction R09293. No gene is listed for this step.
8. 2-Methylfumaryl-CoA => L-erythro-3-Methylmalyl-CoA. Reaction R05076. No gene is listed for this step.
9. L-erythro-3-Methylmalyl-CoA => Propanoyl-CoA + Glyoxylate. Reaction R00934. No gene is listed for this step.
10. Glyoxylate <=> L-Malyl-CoA. Reaction R00473. No gene is listed for this step.
11. L-Malyl-CoA => (S)-Malate. L-Malyl-CoA + H2O <=> (S)-Malate + CoA (R10612, EC 3.1.2.30). Catalysed by (3S)-malyl-CoA thioesterase: FPZ54_04690.
12. From the product of step 9: Propanoyl-CoA => (S)-Methylmalonyl-CoA. Reaction R01859 (FPZ54_01500, FPZ54_01455), as in step 1 of module M00741.
13. (S)-Methylmalonyl-CoA => (R)-Methylmalonyl-CoA. Reaction R02765 (mce), as in step 2 of module M00741.
14. (R)-Methylmalonyl-CoA => Succinyl-CoA. Reaction R00833 (scpA), as in step 3 of module M00741.

Glyoxylate cycle (module M00012, partly present)
1. Acetyl-CoA + Oxaloacetate <=> Citrate. Citrate + CoA <=> Acetyl-CoA + H2O + Oxaloacetate (R00351, EC 2.3.3.1). Catalysed by citrate synthase: gltA (FPZ54_08040).
2. Citrate <=> cis-Aconitate. Citrate <=> cis-Aconitate + H2O (R01325, EC 4.2.1.3). Catalysed by aconitate hydratase A / 2-methylisocitrate dehydratase: acnA (FPZ54_08745).
3. cis-Aconitate <=> Isocitrate. Isocitrate <=> cis-Aconitate + H2O (R01900, EC 4.2.1.3). Catalysed by aconitate hydratase A / 2-methylisocitrate dehydratase: acnA.
4. Isocitrate => Glyoxylate. Isocitrate <=> Succinate + Glyoxylate (R00479, EC 4.1.3.1). Catalysed by isocitrate/methylisocitrate lyase: FPZ54_13025.
5. Acetyl-CoA + Glyoxylate => (S)-Malate. (S)-Malate + CoA <=> Acetyl-CoA + H2O + Glyoxylate (R00472, EC 2.3.3.9). Catalysed by malate synthase: FPZ54_10635. Alternatively: L-Malyl-CoA <=> Acetyl-CoA + Glyoxylate (R00473). No gene is listed for this reaction. Then: Reaction R10612 (FPZ54_04690), as in step 11 of module M00373.
6. (S)-Malate <=> Oxaloacetate. Reaction R00342. No gene is listed for this step.

Further reactions
  2-Phosphoglycolate => Glycolate. 2-Phosphoglycolate + H2O <=> Glycolate + Orthophosphate (R01334, EC 3.1.3.18). Catalysed by phosphoglycolate phosphatase: FPZ54_00725, FPZ54_08490, FPZ54_08595.
  Hydrogen peroxide => Oxygen. 2 Hydrogen peroxide <=> Oxygen + 2 H2O (R00009, EC 1.11.1.6). Catalysed by catalase: FPZ54_05265.
  Glycine => L-Serine. 5,10-Methylenetetrahydrofolate + Glycine + H2O <=> Tetrahydrofolate + L-Serine (R00945, EC 2.1.2.1). Catalysed by glycine hydroxymethyltransferase: FPZ54_15340.
  Hydroxypyruvate => D-Glycerate. D-Glycerate + NAD+ <=> Hydroxypyruvate + NADH + H+ (R01388, EC 1.1.1.26). Catalysed by glyoxylate reductase: FPZ54_11450.
  D-Glycerate => 3-Phospho-D-glycerate. ATP + D-Glycerate <=> ADP + 3-Phospho-D-glycerate (R01514, EC 2.7.1.31). Catalysed by D-glycerate 3-kinase: FPZ54_00400.
  Glycine => Ammonia. Glycine + Tetrahydrofolate + NAD+ <=> 5,10-Methylenetetrahydrofolate + Ammonia + CO2 + NADH + H+ (R01221, EC 1.4.1.27). Catalysed by glycine cleavage system P protein (glycine dehydrogenase) subunit 1: FPZ54_09835; glycine cleavage system P protein (glycine dehydrogenase) subunit 2: FPZ54_09830; dihydrolipoyl dehydrogenase: lpdA (FPZ54_01070), lpdA (FPZ54_09705); glycine cleavage system T protein (aminomethyltransferase): gcvT (FPZ54_09845); glycine cleavage system H protein: gcvH (FPZ54_09840).
  Glycolate <=> Glyoxylate. Glycolate + NAD+ <=> Glyoxylate + NADH + H+ (R00717, EC 1.1.1.26). Catalysed by glyoxylate reductase: FPZ54_11450.
  L-Glutamate => L-Glutamine. ATP + L-Glutamate + Ammonia <=> ADP + Orthophosphate + L-Glutamine (R00253, EC 6.3.1.2). Catalysed by glutamine synthetase: glnA (FPZ54_07915).
  Hydroxypyruvate <=> 2-Hydroxy-3-oxopropanoate (R01394, EC 5.3.1.22). Catalysed by hydroxypyruvate isomerase: FPZ54_09260, FPZ54_10785.
  D-Glycerate => 2-Phospho-D-glycerate. D-Glycerate + ATP <=> 2-Phospho-D-glycerate + ADP (R08572, EC 2.7.1.165). Catalysed by glycerate 2-kinase: FPZ54_15925.
  Acetate => Acetyl-CoA. ATP + Acetate + CoA <=> AMP + Diphosphate + Acetyl-CoA (R00235, EC 6.2.1.1). Catalysed by acetyl-CoA synthetase: acs (FPZ54_05710).
  4-Hydroxy-2-oxoglutarate <=> Pyruvate + Glyoxylate (R00470, EC 4.1.3.42). Catalysed by 2-dehydro-3-deoxyphosphogluconate aldolase / (4S)-4-hydroxy-2-oxoglutarate aldolase: eda (FPZ54_04050).
  N-Formylderivatives => Formate. N-Formyl-L-glutamate + H2O <=> Formate + L-Glutamate (R00525, EC 3.5.1.68). Catalysed by N-formylglutamate deformylase: hutG (FPZ54_05810).
  N-Formylderivatives => Formate. 10-Formyltetrahydrofolate + H2O <=> Formate + Tetrahydrofolate (R00944, EC 3.5.1.10). Catalysed by formyltetrahydrofolate deformylase: purU (FPZ54_08790), purU (FPZ54_17715).
  meso-Tartaric acid <=> 2-Hydroxy-3-oxosuccinate. meso-Tartaric acid + NAD+ <=> 2-Hydroxy-3-oxosuccinate + NADH + H+ (R02545, EC 1.1.1.93). Catalysed by tartrate dehydrogenase/decarboxylase / D-malate dehydrogenase: FPZ54_15930.
  (R,R)-Tartaric acid <=> 2-Hydroxy-3-oxosuccinate. (R,R)-Tartaric acid + NAD+ <=> 2-Hydroxy-3-oxosuccinate + NADH + H+ (R06180, EC 1.1.1.93). Catalysed by tartrate dehydrogenase/decarboxylase / D-malate dehydrogenase: FPZ54_15930.

Modules complete in this genome
  Propanoyl-CoA metabolism, propanoyl-CoA => succinyl-CoA (M00741)
  Glycine cleavage system (M00621)
